Menaquinone biosynthesis in Candidatus Arsenophonus lipoptenae

Class: Quinol/quinone metabolism. Proteins placed by automatic annotation (unreviewed entries).

Sub-pathway: menaquinol from 1,4-dihydroxy-2-naphthoate
Step 2 of 2: demethylmenaquinone methyltransferase (EC 2.1.1.163); 2-methoxy-6-polyprenyl-1,4-benzoquinol methylase (EC 2.1.1.201). Genes: ubiE (AUT07_00506, A0A109QE65)
  a 2-demethylmenaquinol + S-adenosyl-L-methionine = a menaquinol + S-adenosyl-L-homocysteine + H(+) [RHEA:42640]
  a 2-methoxy-6-(all-trans-polyprenyl)benzene-1,4-diol + S-adenosyl-L-methionine = a 5-methoxy-2-methyl-3-(all-trans-polyprenyl)benzene-1,4-diol + S-adenosyl-L-homocysteine + H(+) [RHEA:28286]
